Organism: Linum usitatissimum
Source: PlantRegMap (part 1 of 2)

Targets with a motif in a conserved element (1936):
Lus10000315.g, Lus10000375.g, Lus10000381.g, Lus10000440.g, Lus10000445.g, Lus10000492.g, Lus10000499.g, Lus10000518.g, Lus10000525.g, Lus10000555.g, Lus10000563.g, Lus10000590.g, Lus10000663.g, Lus10000707.g, Lus10000734.g, Lus10000735.g, Lus10000789.g, Lus10000813.g, Lus10000844.g, Lus10000853.g, Lus10000863.g, Lus10000864.g, Lus10000872.g, Lus10000924.g, Lus10000937.g,
Lus10000959.g, Lus10000985.g, Lus10001004.g, Lus10001048.g, Lus10001101.g, Lus10001102.g, Lus10001111.g, Lus10001195.g, Lus10001221.g, Lus10001251.g, Lus10001265.g, Lus10001278.g, Lus10001288.g, Lus10001294.g, Lus10001349.g, Lus10001363.g, Lus10001404.g, Lus10001413.g, Lus10001414.g, Lus10001441.g, Lus10001461.g, Lus10001503.g, Lus10001517.g, Lus10001542.g, Lus10001617.g,
Lus10001624.g, Lus10001644.g, Lus10001663.g, Lus10001671.g, Lus10001672.g, Lus10001688.g, Lus10001759.g, Lus10001760.g, Lus10001781.g, Lus10001787.g, Lus10001815.g, Lus10001822.g, Lus10001837.g, Lus10001838.g, Lus10001847.g, Lus10001857.g, Lus10001881.g, Lus10001956.g, Lus10001970.g, Lus10001977.g, Lus10002027.g, Lus10002037.g, Lus10002110.g, Lus10002171.g, Lus10002206.g,
Lus10002246.g, Lus10002281.g, Lus10002298.g, Lus10002314.g, Lus10002335.g, Lus10002407.g, Lus10002481.g, Lus10002588.g, Lus10002598.g, Lus10002664.g, Lus10002710.g, Lus10002716.g, Lus10002740.g, Lus10002789.g, Lus10002806.g, Lus10002810.g, Lus10002815.g, Lus10002839.g, Lus10002843.g, Lus10002849.g, Lus10002853.g, Lus10002854.g, Lus10002858.g, Lus10002861.g, Lus10002876.g,
Lus10002920.g, Lus10002963.g, Lus10002978.g, Lus10002982.g, Lus10002997.g, Lus10003031.g, Lus10003032.g, Lus10003128.g, Lus10003189.g, Lus10003194.g, Lus10003205.g, Lus10003235.g, Lus10003249.g, Lus10003250.g, Lus10003258.g, Lus10003266.g, Lus10003271.g, Lus10003373.g, Lus10003378.g, Lus10003418.g, Lus10003432.g, Lus10003480.g, Lus10003512.g, Lus10003513.g, Lus10003524.g,
Lus10003536.g, Lus10003554.g, Lus10003570.g, Lus10003605.g, Lus10003620.g, Lus10003637.g, Lus10003657.g, Lus10003664.g, Lus10003675.g, Lus10003715.g, Lus10003736.g, Lus10003743.g, Lus10003788.g, Lus10003811.g, Lus10003875.g, Lus10003934.g, Lus10003958.g, Lus10003959.g, Lus10004021.g, Lus10004099.g, Lus10004102.g, Lus10004147.g, Lus10004158.g, Lus10004201.g, Lus10004216.g,
Lus10004228.g, Lus10004283.g, Lus10004332.g, Lus10004336.g, Lus10004378.g, Lus10004464.g, Lus10004474.g, Lus10004477.g, Lus10004489.g, Lus10004496.g, Lus10004538.g, Lus10004539.g, Lus10004543.g, Lus10004567.g, Lus10004568.g, Lus10004583.g, Lus10004604.g, Lus10004618.g, Lus10004693.g, Lus10004703.g, Lus10004708.g, Lus10004729.g, Lus10004737.g, Lus10004743.g, Lus10004796.g,
Lus10004804.g, Lus10004807.g, Lus10004814.g, Lus10004852.g, Lus10004889.g, Lus10004917.g, Lus10004962.g, Lus10004978.g, Lus10004994.g, Lus10005019.g, Lus10005038.g, Lus10005041.g, Lus10005066.g, Lus10005104.g, Lus10005106.g, Lus10005111.g, Lus10005112.g, Lus10005141.g, Lus10005145.g, Lus10005195.g, Lus10005207.g, Lus10005210.g, Lus10005216.g, Lus10005226.g, Lus10005242.g,
Lus10005244.g, Lus10005258.g, Lus10005295.g, Lus10005331.g, Lus10005342.g, Lus10005357.g, Lus10005370.g, Lus10005384.g, Lus10005419.g, Lus10005429.g, Lus10005456.g, Lus10005459.g, Lus10005502.g, Lus10005503.g, Lus10005518.g, Lus10005519.g, Lus10005628.g, Lus10005629.g, Lus10005668.g, Lus10005700.g, Lus10005707.g, Lus10005715.g, Lus10005816.g, Lus10005923.g, Lus10005938.g,
Lus10005966.g, Lus10005967.g, Lus10006058.g, Lus10006069.g, Lus10006095.g, Lus10006131.g, Lus10006162.g, Lus10006231.g, Lus10006233.g, Lus10006272.g, Lus10006304.g, Lus10006321.g, Lus10006403.g, Lus10006436.g, Lus10006439.g, Lus10006466.g, Lus10006467.g, Lus10006506.g, Lus10006507.g, Lus10006587.g, Lus10006590.g, Lus10006602.g, Lus10006610.g, Lus10006615.g, Lus10006616.g,
Lus10006635.g, Lus10006639.g, Lus10006640.g, Lus10006654.g, Lus10006664.g, Lus10006739.g, Lus10006771.g, Lus10006844.g, Lus10006846.g, Lus10006871.g, Lus10006881.g, Lus10006916.g, Lus10006927.g, Lus10006958.g, Lus10007007.g, Lus10007064.g, Lus10007101.g, Lus10007123.g, Lus10007132.g, Lus10007150.g, Lus10007180.g, Lus10007189.g, Lus10007206.g, Lus10007214.g, Lus10007220.g,
Lus10007253.g, Lus10007269.g, Lus10007272.g, Lus10007274.g, Lus10007280.g, Lus10007284.g, Lus10007294.g, Lus10007317.g, Lus10007322.g, Lus10007330.g, Lus10007366.g, Lus10007457.g, Lus10007495.g, Lus10007514.g, Lus10007529.g, Lus10007544.g, Lus10007613.g, Lus10007654.g, Lus10007679.g, Lus10007702.g, Lus10007743.g, Lus10007764.g, Lus10007766.g, Lus10007775.g, Lus10007792.g,
Lus10007804.g, Lus10007805.g, Lus10007850.g, Lus10007854.g, Lus10007888.g, Lus10007901.g, Lus10007906.g, Lus10007907.g, Lus10007913.g, Lus10007924.g, Lus10007925.g, Lus10007955.g, Lus10007963.g, Lus10007965.g, Lus10008007.g, Lus10008016.g, Lus10008025.g, Lus10008121.g, Lus10008139.g, Lus10008166.g, Lus10008186.g, Lus10008189.g, Lus10008238.g, Lus10008254.g, Lus10008278.g,
Lus10008305.g, Lus10008325.g, Lus10008408.g, Lus10008417.g, Lus10008462.g, Lus10008475.g, Lus10008482.g, Lus10008504.g, Lus10008505.g, Lus10008518.g, Lus10008595.g, Lus10008628.g, Lus10008693.g, Lus10008719.g, Lus10008742.g, Lus10008782.g, Lus10008817.g, Lus10008834.g, Lus10008835.g, Lus10008839.g, Lus10008841.g, Lus10008847.g, Lus10008848.g, Lus10008872.g, Lus10008959.g,
Lus10008988.g, Lus10009004.g, Lus10009018.g, Lus10009021.g, Lus10009022.g, Lus10009052.g, Lus10009054.g, Lus10009133.g, Lus10009137.g, Lus10009147.g, Lus10009252.g, Lus10009265.g, Lus10009305.g, Lus10009309.g, Lus10009335.g, Lus10009336.g, Lus10009357.g, Lus10009386.g, Lus10009399.g, Lus10009416.g, Lus10009519.g, Lus10009539.g, Lus10009551.g, Lus10009563.g, Lus10009598.g,
Lus10009602.g, Lus10009604.g, Lus10009610.g, Lus10009615.g, Lus10009633.g, Lus10009654.g, Lus10009659.g, Lus10009660.g, Lus10009686.g, Lus10009697.g, Lus10009764.g, Lus10009778.g, Lus10009801.g, Lus10009836.g, Lus10009845.g, Lus10009855.g, Lus10009873.g, Lus10009891.g, Lus10009892.g, Lus10009895.g, Lus10009907.g, Lus10009930.g, Lus10009951.g, Lus10009952.g, Lus10009955.g,
Lus10010020.g, Lus10010024.g, Lus10010107.g, Lus10010108.g, Lus10010150.g, Lus10010171.g, Lus10010206.g, Lus10010224.g, Lus10010238.g, Lus10010256.g, Lus10010268.g, Lus10010276.g, Lus10010277.g, Lus10010280.g, Lus10010285.g, Lus10010352.g, Lus10010361.g, Lus10010377.g, Lus10010404.g, Lus10010406.g, Lus10010407.g, Lus10010409.g, Lus10010410.g, Lus10010413.g, Lus10010442.g,
Lus10010447.g, Lus10010497.g, Lus10010529.g, Lus10010598.g, Lus10010627.g, Lus10010641.g, Lus10010678.g, Lus10010693.g, Lus10010707.g, Lus10010722.g, Lus10010740.g, Lus10010741.g, Lus10010742.g, Lus10010752.g, Lus10010761.g, Lus10010795.g, Lus10010824.g, Lus10010838.g, Lus10010858.g, Lus10010872.g, Lus10010923.g, Lus10010935.g, Lus10010983.g, Lus10010990.g, Lus10011054.g,
Lus10011060.g, Lus10011061.g, Lus10011062.g, Lus10011065.g, Lus10011069.g, Lus10011076.g, Lus10011094.g, Lus10011106.g, Lus10011138.g, Lus10011153.g, Lus10011154.g, Lus10011171.g, Lus10011195.g, Lus10011208.g, Lus10011232.g, Lus10011290.g, Lus10011300.g, Lus10011343.g, Lus10011376.g, Lus10011379.g, Lus10011406.g, Lus10011413.g, Lus10011430.g, Lus10011500.g, Lus10011502.g,
Lus10011504.g, Lus10011506.g, Lus10011572.g, Lus10011575.g, Lus10011576.g, Lus10011580.g, Lus10011582.g, Lus10011621.g, Lus10011637.g, Lus10011660.g, Lus10011691.g, Lus10011744.g, Lus10011762.g, Lus10011785.g, Lus10011800.g, Lus10011850.g, Lus10011851.g, Lus10011880.g, Lus10011881.g, Lus10011893.g, Lus10011918.g, Lus10011985.g, Lus10012007.g, Lus10012009.g, Lus10012010.g,
Lus10012051.g, Lus10012071.g, Lus10012076.g, Lus10012102.g, Lus10012136.g, Lus10012158.g, Lus10012191.g, Lus10012215.g, Lus10012216.g, Lus10012223.g, Lus10012268.g, Lus10012270.g, Lus10012272.g, Lus10012275.g, Lus10012277.g, Lus10012387.g, Lus10012403.g, Lus10012426.g, Lus10012431.g, Lus10012434.g, Lus10012481.g, Lus10012516.g, Lus10012534.g, Lus10012593.g, Lus10012610.g,
Lus10012611.g, Lus10012612.g, Lus10012653.g, Lus10012657.g, Lus10012700.g, Lus10012723.g, Lus10012744.g, Lus10012753.g, Lus10012775.g, Lus10012783.g, Lus10012814.g, Lus10012816.g, Lus10012826.g, Lus10012835.g, Lus10012857.g, Lus10012871.g, Lus10012909.g, Lus10012920.g, Lus10012930.g, Lus10012970.g, Lus10012972.g, Lus10012974.g, Lus10013012.g, Lus10013048.g, Lus10013068.g,
Lus10013089.g, Lus10013150.g, Lus10013152.g, Lus10013158.g, Lus10013213.g, Lus10013229.g, Lus10013274.g, Lus10013286.g, Lus10013298.g, Lus10013312.g, Lus10013324.g, Lus10013329.g, Lus10013331.g, Lus10013338.g, Lus10013350.g, Lus10013352.g, Lus10013353.g, Lus10013354.g, Lus10013358.g, Lus10013382.g, Lus10013421.g, Lus10013437.g, Lus10013460.g, Lus10013468.g, Lus10013486.g,
Lus10013488.g, Lus10013493.g, Lus10013540.g, Lus10013659.g, Lus10013680.g, Lus10013689.g, Lus10013717.g, Lus10013762.g, Lus10013778.g, Lus10013835.g, Lus10013847.g, Lus10013849.g, Lus10013850.g, Lus10013856.g, Lus10013896.g, Lus10013918.g, Lus10013929.g, Lus10013932.g, Lus10013940.g, Lus10013941.g, Lus10013983.g, Lus10014002.g, Lus10014014.g, Lus10014037.g, Lus10014038.g,
Lus10014041.g, Lus10014059.g, Lus10014155.g, Lus10014157.g, Lus10014164.g, Lus10014190.g, Lus10014211.g, Lus10014225.g, Lus10014233.g, Lus10014239.g, Lus10014294.g, Lus10014309.g, Lus10014319.g, Lus10014325.g, Lus10014356.g, Lus10014421.g, Lus10014430.g, Lus10014464.g, Lus10014517.g, Lus10014562.g, Lus10014563.g, Lus10014665.g, Lus10014674.g, Lus10014698.g, Lus10014703.g,
Lus10014706.g, Lus10014757.g, Lus10014764.g, Lus10014766.g, Lus10014821.g, Lus10014827.g, Lus10014832.g, Lus10014845.g, Lus10014981.g, Lus10014993.g, Lus10014996.g, Lus10014998.g, Lus10015001.g, Lus10015004.g, Lus10015014.g, Lus10015023.g, Lus10015058.g, Lus10015071.g, Lus10015083.g, Lus10015101.g, Lus10015102.g, Lus10015114.g, Lus10015119.g, Lus10015152.g, Lus10015187.g,
Lus10015221.g, Lus10015228.g, Lus10015238.g, Lus10015247.g, Lus10015251.g, Lus10015256.g, Lus10015268.g, Lus10015292.g, Lus10015314.g, Lus10015330.g, Lus10015355.g, Lus10015366.g, Lus10015409.g, Lus10015415.g, Lus10015425.g, Lus10015435.g, Lus10015538.g, Lus10015572.g, Lus10015575.g, Lus10015692.g, Lus10015694.g, Lus10015697.g, Lus10015700.g, Lus10015728.g, Lus10015781.g,
Lus10015782.g, Lus10015800.g, Lus10015831.g, Lus10015834.g, Lus10015859.g, Lus10015892.g, Lus10015896.g, Lus10015909.g, Lus10015919.g, Lus10015936.g, Lus10015989.g, Lus10015999.g, Lus10016009.g, Lus10016032.g, Lus10016078.g, Lus10016086.g, Lus10016087.g, Lus10016140.g, Lus10016176.g, Lus10016177.g, Lus10016205.g, Lus10016235.g, Lus10016266.g, Lus10016284.g, Lus10016307.g,
Lus10016321.g, Lus10016413.g, Lus10016422.g, Lus10016431.g, Lus10016462.g, Lus10016464.g, Lus10016513.g, Lus10016533.g, Lus10016536.g, Lus10016555.g, Lus10016570.g, Lus10016607.g, Lus10016645.g, Lus10016657.g, Lus10016676.g, Lus10016679.g, Lus10016736.g, Lus10016757.g, Lus10016780.g, Lus10016790.g, Lus10016834.g, Lus10016858.g, Lus10016872.g, Lus10016883.g, Lus10016926.g,
Lus10016937.g, Lus10016943.g, Lus10016964.g, Lus10016967.g, Lus10016969.g, Lus10017010.g, Lus10017015.g, Lus10017030.g, Lus10017110.g, Lus10017128.g, Lus10017129.g, Lus10017138.g, Lus10017147.g, Lus10017165.g, Lus10017193.g, Lus10017197.g, Lus10017252.g, Lus10017309.g, Lus10017322.g, Lus10017324.g, Lus10017385.g, Lus10017407.g, Lus10017476.g, Lus10017480.g, Lus10017493.g,
Lus10017563.g, Lus10017565.g, Lus10017615.g, Lus10017620.g, Lus10017634.g, Lus10017681.g, Lus10017723.g, Lus10017728.g, Lus10017738.g, Lus10017763.g, Lus10017776.g, Lus10017846.g, Lus10017874.g, Lus10017879.g, Lus10017885.g, Lus10017938.g, Lus10017946.g, Lus10017965.g, Lus10017966.g, Lus10017968.g, Lus10017974.g, Lus10018007.g, Lus10018024.g, Lus10018051.g, Lus10018053.g,
Lus10018073.g, Lus10018076.g, Lus10018094.g, Lus10018115.g, Lus10018139.g, Lus10018142.g, Lus10018145.g, Lus10018170.g, Lus10018206.g, Lus10018236.g, Lus10018239.g, Lus10018246.g, Lus10018247.g, Lus10018315.g, Lus10018323.g, Lus10018355.g, Lus10018364.g, Lus10018365.g, Lus10018393.g, Lus10018400.g, Lus10018402.g, Lus10018412.g, Lus10018421.g, Lus10018422.g, Lus10018423.g,
Lus10018451.g, Lus10018496.g, Lus10018505.g, Lus10018533.g, Lus10018542.g, Lus10018561.g, Lus10018592.g, Lus10018612.g, Lus10018678.g, Lus10018679.g, Lus10018695.g, Lus10018726.g, Lus10018728.g, Lus10018730.g, Lus10018755.g, Lus10018769.g, Lus10018795.g, Lus10018801.g, Lus10018805.g, Lus10018830.g, Lus10018848.g, Lus10018857.g, Lus10018863.g, Lus10018864.g, Lus10018869.g,
Lus10018879.g, Lus10018885.g, Lus10018890.g, Lus10018893.g, Lus10018894.g, Lus10018899.g, Lus10018900.g, Lus10018905.g, Lus10018930.g, Lus10018941.g, Lus10018984.g, Lus10018985.g, Lus10019030.g, Lus10019034.g, Lus10019038.g, Lus10019072.g, Lus10019104.g, Lus10019110.g, Lus10019121.g, Lus10019174.g, Lus10019194.g, Lus10019208.g, Lus10019233.g, Lus10019242.g, Lus10019244.g,
Lus10019252.g, Lus10019264.g, Lus10019311.g, Lus10019321.g, Lus10019323.g, Lus10019345.g, Lus10019413.g, Lus10019432.g, Lus10019444.g, Lus10019451.g, Lus10019467.g, Lus10019493.g, Lus10019496.g, Lus10019506.g, Lus10019533.g, Lus10019547.g, Lus10019578.g, Lus10019592.g, Lus10019636.g, Lus10019646.g, Lus10019666.g, Lus10019695.g, Lus10019707.g, Lus10019774.g, Lus10019800.g,
Lus10019816.g, Lus10019842.g, Lus10019856.g, Lus10019875.g, Lus10019902.g, Lus10019903.g, Lus10019930.g, Lus10019945.g, Lus10019973.g, Lus10019976.g, Lus10020007.g, Lus10020053.g, Lus10020055.g, Lus10020068.g, Lus10020069.g, Lus10020083.g, Lus10020084.g, Lus10020092.g, Lus10020103.g, Lus10020132.g, Lus10020198.g, Lus10020240.g, Lus10020245.g, Lus10020279.g, Lus10020289.g,
Lus10020290.g, Lus10020319.g, Lus10020325.g, Lus10020380.g, Lus10020393.g, Lus10020411.g, Lus10020417.g, Lus10020418.g, Lus10020435.g, Lus10020462.g, Lus10020474.g, Lus10020505.g, Lus10020517.g, Lus10020683.g, Lus10020714.g, Lus10020735.g, Lus10020754.g, Lus10020783.g, Lus10020801.g, Lus10020816.g, Lus10020862.g, Lus10020877.g, Lus10020884.g, Lus10020898.g, Lus10020930.g,
Lus10020931.g, Lus10020943.g, Lus10020964.g, Lus10020998.g, Lus10021004.g, Lus10021010.g, Lus10021050.g, Lus10021088.g, Lus10021127.g, Lus10021159.g, Lus10021196.g, Lus10021242.g, Lus10021284.g, Lus10021293.g, Lus10021340.g, Lus10021354.g, Lus10021377.g, Lus10021396.g, Lus10021401.g, Lus10021427.g, Lus10021432.g, Lus10021470.g, Lus10021492.g, Lus10021495.g, Lus10021497.g,
Lus10021509.g, Lus10021511.g, Lus10021534.g, Lus10021551.g, Lus10021564.g, Lus10021622.g, Lus10021623.g, Lus10021631.g, Lus10021663.g, Lus10021688.g, Lus10021707.g, Lus10021754.g, Lus10021769.g, Lus10021783.g, Lus10021790.g, Lus10021813.g, Lus10021839.g, Lus10021861.g, Lus10021892.g, Lus10021901.g, Lus10021903.g, Lus10021963.g, Lus10021964.g, Lus10021997.g, Lus10022085.g

Regulon: Lus10008214.g targets
